Peptidoglycan biosynthesis - Eubacterium siraeum V10Sc8a
KEGG pathway esr00550
Organism: Eubacterium siraeum V10Sc8a (Prokaryotes > Bacteria > Clostridia > unclassified Oscillospiraceae)
The steps and any description are KEGG's general ones. This genome's genes are matched to them by orthology.
Class: Metabolism > Glycan biosynthesis and metabolism

Reactions:
* UDP-N-acetylmuramate => UDP-N-acetylmuramoyl-L-alanine. ATP + UDP-N-acetylmuramate + L-Alanine <=> ADP + Orthophosphate + UDP-N-acetylmuramoyl-L-alanine (R03193, EC 6.3.2.8). Catalysed by UDP-N-acetylmuramate--alanine ligase: ES1_14030.
* UDP-N-acetylmuramoyl-L-alanyl-gamma-D-glutamyl-L-lysine + D-Alanyl-D-alanine => UDPMurNAc(oyl-L-Ala-D-gamma-Glu-L-Lys-D-Ala-D-Ala). ATP + UDP-N-acetylmuramoyl-L-alanyl-gamma-D-glutamyl-L-lysine + D-Alanyl-D-alanine <=> ADP + Orthophosphate + UDPMurNAc(oyl-L-Ala-D-gamma-Glu-L-Lys-D-Ala-D-Ala) (R04573, EC 6.3.2.10). Catalysed by UDP-N-acetylmuramoyl-tripeptide--D-alanyl-D-alanine ligase: ES1_10990.
* UDPMurNAc(oyl-L-Ala-D-gamma-Glu-L-Lys-D-Ala-D-Ala) + di-trans,poly-cis-Undecaprenyl phosphate => MurAc(oyl-L-Ala-D-gamma-Glu-L-Lys-D-Ala-D-Ala)-diphospho-undecaprenol. UDPMurNAc(oyl-L-Ala-D-gamma-Glu-L-Lys-D-Ala-D-Ala) + di-trans,poly-cis-Undecaprenyl phosphate <=> UMP + MurAc(oyl-L-Ala-D-gamma-Glu-L-Lys-D-Ala-D-Ala)-diphospho-undecaprenol (R05629, EC 2.7.8.13). Catalysed by phospho-N-acetylmuramoyl-pentapeptide-transferase: ES1_12320.
* MurAc(oyl-L-Ala-D-gamma-Glu-L-Lys-D-Ala-D-Ala)-diphospho-undecaprenol => Undecaprenyl-diphospho-N-acetylmuramoyl-(N-acetylglucosamine)-L-alanyl-gamma-D-glutamyl-L-lysyl-D-alanyl-D-alanine. MurAc(oyl-L-Ala-D-gamma-Glu-L-Lys-D-Ala-D-Ala)-diphospho-undecaprenol + UDP-N-acetyl-alpha-D-glucosamine <=> Undecaprenyl-diphospho-N-acetylmuramoyl-(N-acetylglucosamine)-L-alanyl-gamma-D-glutamyl-L-lysyl-D-alanyl-D-alanine + UDP (R05662, EC 2.4.1.227). Catalysed by UDP-N-acetylglucosamine--N-acetylmuramyl-(pentapeptide) pyrophosphoryl-undecaprenol N-acetylglucosamine transferase: ES1_12340.
* Undecaprenyl-diphospho-N-acetylmuramoyl-(N-acetylglucosamine)-L-alanyl-gamma-D-glutamyl-L-lysyl-D-alanyl-D-alanine => Undecaprenyl-diphospho-N-acetylmuramoyl-(N-acetylglucosamine)-L-alanyl-D-isoglutaminyl-L-lysyl-D-alanyl-D-alanine. ATP + Undecaprenyl-diphospho-N-acetylmuramoyl-(N-acetylglucosamine)-L-alanyl-gamma-D-glutamyl-L-lysyl-D-alanyl-D-alanine + Ammonia <=> ADP + Orthophosphate + Undecaprenyl-diphospho-N-acetylmuramoyl-(N-acetylglucosamine)-L-alanyl-D-isoglutaminyl-L-lysyl-D-alanyl-D-alanine (R05030, EC 6.3.5.13). Catalysed by lipid II isoglutaminyl synthase (glutamine-hydrolysing): ES1_21650; lipid II isoglutaminyl synthase (glutamine-hydrolysing): ES1_21660.
* UDP-N-acetylmuramoyl-L-alanyl-gamma-D-glutamyl-meso-2,6-diaminopimelate + D-Alanyl-D-alanine => UDP-N-acetylmuramoyl-L-alanyl-D-glutamyl-6-carboxy-L-lysyl-D-alanyl-D-alanine. ATP + UDP-N-acetylmuramoyl-L-alanyl-gamma-D-glutamyl-meso-2,6-diaminopimelate + D-Alanyl-D-alanine <=> ADP + Orthophosphate + UDP-N-acetylmuramoyl-L-alanyl-D-glutamyl-6-carboxy-L-lysyl-D-alanyl-D-alanine (R04617, EC 6.3.2.10). Catalysed by UDP-N-acetylmuramoyl-tripeptide--D-alanyl-D-alanine ligase: ES1_10990.
* UDP-N-acetylmuramoyl-L-alanyl-D-glutamyl-6-carboxy-L-lysyl-D-alanyl-D-alanine + di-trans,poly-cis-Undecaprenyl phosphate => Undecaprenyl-diphospho-N-acetylmuramoyl-L-alanyl-D-glutamyl-meso-2,6-diaminopimeloyl-D-alanyl-D-alanine. UDP-N-acetylmuramoyl-L-alanyl-D-glutamyl-6-carboxy-L-lysyl-D-alanyl-D-alanine + di-trans,poly-cis-Undecaprenyl phosphate <=> UMP + Undecaprenyl-diphospho-N-acetylmuramoyl-L-alanyl-D-glutamyl-meso-2,6-diaminopimeloyl-D-alanyl-D-alanine (R05630, EC 2.7.8.13). Catalysed by phospho-N-acetylmuramoyl-pentapeptide-transferase: ES1_12320.
* Undecaprenyl-diphospho-N-acetylmuramoyl-L-alanyl-D-glutamyl-meso-2,6-diaminopimeloyl-D-alanyl-D-alanine => Undecaprenyl-diphospho-N-acetylmuramoyl-(N-acetylglucosamine)-L-alanyl-D-glutamyl-meso-2,6-diaminopimeloyl-D-alanyl-D-alanine. Undecaprenyl-diphospho-N-acetylmuramoyl-L-alanyl-D-glutamyl-meso-2,6-diaminopimeloyl-D-alanyl-D-alanine + UDP-N-acetyl-alpha-D-glucosamine <=> Undecaprenyl-diphospho-N-acetylmuramoyl-(N-acetylglucosamine)-L-alanyl-D-glutamyl-meso-2,6-diaminopimeloyl-D-alanyl-D-alanine + UDP (R05032, EC 2.4.1.227). Catalysed by UDP-N-acetylglucosamine--N-acetylmuramyl-(pentapeptide) pyrophosphoryl-undecaprenol N-acetylglucosamine transferase: ES1_12340.
* UDP-N-acetylmuramoyl-L-alanine => UDP-N-acetyl-alpha-D-muramoyl-L-alanyl-L-glutamate. ATP + UDP-N-acetylmuramoyl-L-alanine + L-Glutamate <=> ADP + Orthophosphate + UDP-N-acetyl-alpha-D-muramoyl-L-alanyl-L-glutamate (R12272, EC 6.3.2.53). Catalysed by UDP-N-acetylmuramoyl-L-alanine---L-glutamate ligase: ES1_22010.
* UDP-N-acetyl-alpha-D-muramoyl-L-alanyl-L-glutamate => UDP-N-acetylmuramoyl-L-alanyl-D-glutamate. ATP + UDP-N-acetyl-alpha-D-muramoyl-L-alanyl-L-glutamate + H2O <=> AMP + Diphosphate + UDP-N-acetylmuramoyl-L-alanyl-D-glutamate (R12271, EC 5.1.1.23). Catalysed by UDP-N-acetyl-alpha-D-muramoyl-L-alanyl-L-glutamate epimerase: ES1_22020.
* D-Alanine <=> D-Alanyl-D-alanine. ATP + 2 D-Alanine <=> ADP + Orthophosphate + D-Alanyl-D-alanine (R01150, EC 6.3.2.4). Catalysed by D-alanine-D-alanine ligase: ES1_10970, ES1_21600.
* trans,trans-Farnesyl diphosphate => di-trans,poly-cis-Undecaprenyl diphosphate. trans,trans-Farnesyl diphosphate + 8 Isopentenyl diphosphate <=> di-trans,poly-cis-Undecaprenyl diphosphate + 8 Diphosphate (R06447, EC 2.5.1.31). Catalysed by undecaprenyl diphosphate synthase: ES1_22110.
* di-trans,poly-cis-Undecaprenyl diphosphate => di-trans,poly-cis-Undecaprenyl phosphate. di-trans,poly-cis-Undecaprenyl diphosphate + H2O <=> di-trans,poly-cis-Undecaprenyl phosphate + Orthophosphate (R05627, EC 3.6.1.27). Catalysed by undecaprenyl-diphosphatase: ES1_20300.

Other genes on the map:
* ES1_07850: Membrane carboxypeptidase (penicillin-binding protein) [K05366; EC 2.4.99.28, 3.4.16.4]
* ES1_12330: Bacterial cell division membrane protein [K03588; EC 2.4.99.28]
* ES1_08750: Bacterial cell division membrane protein [K05837; EC 2.4.99.28]
* ES1_12300: Cell division protein FtsI/penicillin-binding protein 2 [K08384]
* ES1_07160: D-alanyl-D-alanine carboxypeptidase [K07258; EC 3.4.16.4]
* ES1_14300: D-alanyl-D-alanine carboxypeptidase [K07258; EC 3.4.16.4]
* ES1_20760: D-alanyl-D-alanine carboxypeptidase [K07258; EC 3.4.16.4]
* ES1_00250: D-alanyl-D-alanine carboxypeptidase [K07260; EC 3.4.17.14]
